Biotin biosynthesis in Aspergillus piperis CBS 112811

Class: Cofactor biosynthesis. Proteins placed by automatic annotation (unreviewed entries).

Other members. Genes: BO85DRAFT_387500 (A0A8G1RBU0), BO85DRAFT_387503 (A0A8G1REQ4)
